Peptide ligand-binding receptors

Organism: Danio rerio
Source: Reactome R-DRE-375276

Inferred computationally, by protein orthology, from the curated human pathway; names of forms and residue numbers follow that pathway's proteins.

PMID: 15734727, 10977869, 12895595, 16612131, 14507421, 12432945, 16918325, 16847439, 17604107, 17293890, 14576899

Part of: Class A/1 (Rhodopsin-like receptors)
Sub-pathways:
- Formyl peptide receptors bind formyl peptides and many other ligands
- Vasopressin-like receptors
- Tachykinin receptors bind tachykinins
- Orexin and neuropeptides FF and QRFP bind to their respective receptors
- Chemokine receptors bind chemokines
- Relaxin receptors

Steps, following the curated links (steps without a link are placed after those that make their inputs):

Step 1. ECE1 cleaves EDN1(53-90)
Inputs: EDN1(53-90)
Outputs: EDN1
Takes place in: extracellular region
Enzyme or catalyst: ECE1 [plasma membrane], metalloendopeptidase activity (EC 3.4.24.-)
PMID: 9396733, 8062389, 26956245, 10462527, 12056551
Next: step 3, step 4

Step 2. XK:KEL:Zn2+ cleaves EDN3
Inputs: edn3b(97-238)
Outputs: edn3b(97-117) + edn3b(118-238)
Takes place in: extracellular region
Enzyme or catalyst: XK:KEL:Zn2+ [plasma membrane], metalloendopeptidase activity (EC 3.4.24.-)
Where:
  XK:KEL:Zn2+ = complex of XK, Zn2+, KEL
PMID: 10438732, 9593744
Next: step 3, step 4

Step 3. EDNRA,EDNRB bind EDNs
Inputs: EDNs [extracellular region] + EDNRA,EDNRB [plasma membrane]
Outputs: EDNRA,EDNRB:EDNs [plasma membrane]
Where:
  EDNs = any of EDN1, EDN2, edn3b(97-117)
  EDNRA,EDNRB = any of ednraa, ednrba
  EDNRA,EDNRB:EDNs = complex of EDNs, EDNRA,EDNRB
PMID: 2649896, 1710450, 1719979, 8440682

Step 4. EDNRA binds EDNs
Inputs: EDNs [extracellular region] + ednraa [plasma membrane]
Outputs: EDNRA:EDNs [plasma membrane]
Where:
  EDNRA:EDNs = complex of EDNs, ednraa
PMID: 2649896, 1719979, 8440682

Step 5. ARBs bind AGTR1
Inputs: AGTR1 [plasma membrane] + ARBs [extracellular region]
Outputs: ARBs:AGTR1 [plasma membrane]
Where:
  ARBs = any of candesartan, eprosartan, irbesartan, losartan, olmesartan, telmisartan, valsartan, forasartan
  candesartan = candesartan [Guide to Pharmacology:587]
  eprosartan = eprosartan [Guide to Pharmacology:588]
  irbesartan = irbesartan [Guide to Pharmacology:589]
  losartan = losartan [Guide to Pharmacology:590]
  olmesartan = olmesartan [Guide to Pharmacology:591]
  telmisartan = telmisartan [Guide to Pharmacology:592]
  valsartan = valsartan [Guide to Pharmacology:3937]
  forasartan = forasartan [Guide to Pharmacology:6896]
  ARBs:AGTR1 = complex of AGTR1, ARBs
PMID: 11021956, 7717281, 11683476, 9156352, 11759645, 11800061, 10451039, 24124375, 14749145, 10854085, 8913546, 23946449, 21421652, 9322828, 19922995, 11967728

Step 6. AGT(25-32) binds to AGTR1
Inputs: AGTR1 [plasma membrane] + AGT(25-32) [extracellular region]
Outputs: AGTR1:AGT(25-32) [plasma membrane]
Inhibited by: ARBs:AGTR1 [plasma membrane]
Where:
  AGTR1:AGT(25-32) = complex of AGT(25-32), AGTR1
PMID: 1567413
Follows, from another pathway: Angiotensin-converting Enzyme Hydrolyzes Angiotensin I to Yield Angiotensin II (in Metabolism of Angiotensinogen to Angiotensins); Secreted Angiotensin-converting Enzyme Hydrolyzes Angiotensin I to Yield Angiotensin II (in Metabolism of Angiotensinogen to Angiotensins)

Step 7. Melanin-concentrating hormone receptors bind MCH
Inputs: MCHR1,MCHR2 [plasma membrane] + pmchl [extracellular region]
Outputs: MCHR1,MCHR2:PMCH(147-165) [plasma membrane]
Where:
  MCHR1,MCHR2 = any of MCHR1, galr1b
  MCHR1,MCHR2:PMCH(147-165) = complex of MCHR1,MCHR2, pmchl
PMID: 10421367, 11562423, 12036292, 10421368

Step 8. Galanin receptors can bind galanin
Inputs: GAL [extracellular region] + GALR1-3 [plasma membrane]
Outputs: GALR1-3:GAL [plasma membrane]
Where:
  GALR1-3 = any of galr1a, galr2a
  GALR1-3:GAL = complex of GAL, GALR1-3
PMID: 9722565, 9685625, 1722333, 1710578, 7524088, 9832121

Step 9. G protein-coupled estrogen receptor 1 binds estrogen non-classically
Inputs: GPER1 [plasma membrane] + ESTG [extracellular region]
Outputs: GPER1:ESTG [plasma membrane]
Where:
  ESTG = estrogen
  GPER1:ESTG = complex of GPER1, ESTG
PMID: 9070864, 15539556

Step 10. Somatostatin receptors bind somatostatin and cortistatin
Inputs: Somatostatin, cortistatin [extracellular region] + Somatostatin receptors [plasma membrane]
Outputs: Somatostatin receptor:somatostatin [plasma membrane]
Where:
  Somatostatin, cortistatin = any of sst1.1, sst6.1
  Somatostatin receptors = any of SSTR1, SSTR2, SSTR3 (sstr3a), sstr1b, SSTR5
  Somatostatin receptor:somatostatin = complex of Somatostatin, cortistatin, Somatostatin receptors
PMID: 1337145, 8373420, 6126875, 7792934, 1346068

Step 11. Urotensin-2 receptor binds urotensin-2 and 2B
Inputs: UTS2R (uts2r1) [plasma membrane] + UTS2,UTS2B [extracellular region]
Outputs: UTSR:UTS2,UTS2B [plasma membrane]
Where:
  UTS2,UTS2B = any of uts2b, uts2d
  UTSR:UTS2,UTS2B = complex of UTS2R (uts2r1), UTS2,UTS2B
PMID: 10499587, 14550283

Step 12. Thyrotropin-releasing hormone receptor binds thyrotropin
Inputs: TRH(227-229) [extracellular region] + TRHR [plasma membrane]
Outputs: TRH:TRHR [plasma membrane]
Where:
  TRH:TRHR = complex of TRH(227-229), TRHR
PMID: 8395824

Step 13. C5a receptor binds C5a anaphylatoxin
Inputs: LOC101885604(1-350) [plasma membrane] + c5(678-751) [extracellular region]
Outputs: C5AR1:C5a [plasma membrane]
Where:
  C5AR1:C5a = complex of LOC101885604(1-350), c5(678-751)
PMID: 690134, 1847994
Follows, from another pathway: Activation of C5 (in Activation of C3 and C5)

Step 14. Proteinase-activated receptors can bind thrombin
Inputs: activated thrombin (factor IIa) [extracellular region] + Proteinase-activated receptors [plasma membrane]
Outputs: Thrombin:Proteinase-activated receptors [plasma membrane]
Where:
  activated thrombin (factor IIa) = complex of F2(315-363), F2(364-622), 6 Ca2+
  Proteinase-activated receptors = any of F2R(27-425), LOC100333265(22-374), si:ch211-132p1.2 homologue E7FDD1(18-385), f2rl1.1
  Thrombin:Proteinase-activated receptors = complex of activated thrombin (factor IIa), Proteinase-activated receptors
PMID: 10079109, 873923, 8615752

Step 15. Apelin receptor binds to apelin
Inputs: APLN(65-77) [extracellular region] + Homologues of APLNR [plasma membrane]
Outputs: APLNR:Apelin peptides [plasma membrane]
Where:
  Homologues of APLNR = any of aplnrb, aplnr2, aplnra
  APLNR:Apelin peptides = complex of APLN(65-77), Homologues of APLNR
PMID: 9792798, 8294032

Step 16. EDNRA binds selective ERAs
Inputs: ednraa [plasma membrane] + selective ERAs [extracellular region]
Outputs: EDNRA:selective ERAs [plasma membrane]
Where:
  selective ERAs = any of ambrisentan, sitaxsentan
  ambrisentan = ambrisentan [Guide to Pharmacology:3951]
  sitaxsentan = sitaxsentan [Guide to Pharmacology:3950]
  EDNRA:selective ERAs = complex of ednraa, selective ERAs
PMID: 15139756, 33314936, 32985601, 9171878

Step 17. GPR37 binds prosaptide
Inputs: PSAP(326-340) [extracellular region] + gpr37b [plasma membrane]
Outputs: GPR37:PSAP fragments [plasma membrane]
Where:
  GPR37:PSAP fragments = complex of PSAP(326-340), gpr37b
PMID: 23690594

Step 18. Neuropeptide Y receptors can bind neuropeptide Y-related peptides
Inputs: Neuropeptide Y receptors [plasma membrane] + NPY receptor ligands [extracellular region]
Outputs: Neuropeptide Y receptors:NPY receptor ligands [plasma membrane]
Where:
  Neuropeptide Y receptors = any of NPY1R, npy2rl, npy8ar(1-375), Homologues of NPY5R
  Homologues of NPY5R = any of npy4r, npy8br, npy8ar(1-445)
  NPY receptor ligands = any of NPY, Homologues of PPY(30-65), pyya(29-64)
  Homologues of PPY(30-65) = any of pyyb, pyya(30-65)
  Neuropeptide Y receptors:NPY receptor ligands = complex of Neuropeptide Y receptors, NPY receptor ligands
PMID: 10461880, 6589611, 6373251, 3202875, 1317848, 7592911, 7592910

Step 19. Neurotensin receptors can bind neurotensins
Inputs: NTS(151-163) [extracellular region] + NTSR1 [plasma membrane]
Outputs: NTSR1,NTSR2:NTS(151-163) [plasma membrane]
Where:
  NTSR1,NTSR2:NTS(151-163) = complex of NTS(151-163), NTSR1
PMID: 9851594, 8381365, 9530155

Step 20. Opioid receptors bind opioid peptides
Inputs: Opioid receptors [plasma membrane] + Opioid ligands [extracellular region]
Outputs: Opioid receptor:opioid ligand [plasma membrane]
Where:
  Opioid receptors = any of oprd1a, OPRM1
  Opioid ligands = any of pomca(237-267), penka
  Opioid receptor:opioid ligand = complex of Opioid receptors, Opioid ligands
PMID: 8201839, 7057924, 7905839, 6274691, 6128656, 6281660, 195688, 9422738, 7624359

Step 21. C3a receptor binds anaphylatoxin C3a
Inputs: Homologues of C3a [extracellular region] + LOC101885604(1-482) [plasma membrane]
Outputs: C3AR1:C3a [plasma membrane]
Where:
  Homologues of C3a = any of c3a.6(672-748), c3a.3(672-748), c3a.2(672-748)
  C3AR1:C3a = complex of Homologues of C3a, LOC101885604(1-482)
PMID: 19477527, 8702752, 19601884
Follows, from another pathway: Cleavage of C3 by C3 convertases (in Activation of C3 and C5)

Step 22. GPR37L binds prosaposin
Inputs: PSAP(326-340) [extracellular region] + gpr37l1b [plasma membrane]
Outputs: GPR37L1:Prosaposin fragments [plasma membrane]
Where:
  GPR37L1:Prosaposin fragments = complex of PSAP(326-340), gpr37l1b
PMID: 23690594

Step 23. Neurolysin degrades neurotensin
Inputs: NTS(151-163)
Outputs: NTS(161-163) + NTS(151-160)
Takes place in: extracellular region
Enzyme or catalyst: Homologues of NLN, metalloendopeptidase activity (EC 3.4.24.-)
Where:
  Homologues of NLN = any of NLN
PMID: 27496565, 24164478, 21458920, 7592986, 24386939, 12372844, 3525564, 9208137

Step 24. AGT(25-32) binds to AGTR2
Inputs: AGT(25-32) [extracellular region] + AGTR2 [plasma membrane]
Outputs: AGTR2:AGT(25-32) [plasma membrane]
Where:
  AGTR2:AGT(25-32) = complex of AGT(25-32), AGTR2
PMID: 8185599
Follows, from another pathway: Angiotensin-converting Enzyme Hydrolyzes Angiotensin I to Yield Angiotensin II (in Metabolism of Angiotensinogen to Angiotensins); Secreted Angiotensin-converting Enzyme Hydrolyzes Angiotensin I to Yield Angiotensin II (in Metabolism of Angiotensinogen to Angiotensins)

Step 25. Bombesin-like receptors bind bombesin homologues
Inputs: GRPR [plasma membrane] + Bombesin-like peptide [extracellular region]
Outputs: Bombesin-like receptor:bombesin-like peptide [plasma membrane]
Where:
  Bombesin-like peptide = any of GRP(24-50), nmbb
  Bombesin-like receptor:bombesin-like peptide = complex of GRPR, Bombesin-like peptide
PMID: 8383682, 1655761, 2458345, 3003116

Step 26. C5AR2 binds anaphylatoxins and thier desArginated derivatives
Inputs: C5AR2 ligands [extracellular region] + LOC101885604(1-337) [plasma membrane]
Outputs: C5AR2:C5AR2 ligands [plasma membrane]
Where:
  C5AR2 ligands = any of c5(678-751), Homologues of C3a, Homologues of C3a-desArg
  Homologues of C3a-desArg = any of c3a.6(672-747), c3a.3(672-747), c3a.2(672-747)
  C5AR2:C5AR2 ligands = complex of C5AR2 ligands, LOC101885604(1-337)
PMID: 11773063, 17068344, 19641221, 12540846

Step 27. ACTH binds MC2R
Inputs: pomca(138-176) [extracellular region] + MC2R [plasma membrane]
Outputs: POMC(138-176):MC2R [plasma membrane]
Where:
  POMC(138-176):MC2R = complex of pomca(138-176), MC2R
PMID: 14463577, 8463333, 1325670

Step 28. Melanocortin receptors bind melanocortins
Inputs: Melanocortin receptors [plasma membrane] + pomca(138-150) [extracellular region]
Outputs: MSH:Melanocortin receptors [plasma membrane]
Where:
  Melanocortin receptors = any of MC1R, MC3R(1-323), MC4R, mc5ra
  MSH:Melanocortin receptors = complex of Melanocortin receptors, pomca(138-150)
PMID: 6274691, 1325670

Step 29. Neuromedin-U receptors bind neuromedins U, S
Inputs: NMU [extracellular region] + nmur3(1-426) [plasma membrane]
Outputs: NMUR1,NMUR2:NMU [plasma membrane]
Where:
  NMUR1,NMUR2:NMU = complex of NMU, nmur3(1-426)
PMID: 10899166

Step 30. Prokineticin receptors bind prokineticin
Inputs: PROKR1,PROKR2 [plasma membrane] + PROK1,PROK2 [extracellular region]
Outputs: PROKR1,PROKR2:PROK1,PROK2 [plasma membrane]
Where:
  PROKR1,PROKR2 = any of Homologues of PROKR1, prokr1b(1-384)
  Homologues of PROKR1 = any of prokr1b(1-393), prokr1a
  PROK1,PROK2 = any of PROK1, PROK2
  PROKR1,PROKR2:PROK1,PROK2 = complex of PROKR1,PROKR2, PROK1,PROK2
PMID: 11259612, 12427552, 12054613

Step 31. Nociceptin receptor binds to nociceptin
Inputs: pnocb [extracellular region] + npbwr2a [plasma membrane]
Outputs: Nociceptin receptor:Nociceptin [plasma membrane]
Where:
  Nociceptin receptor:Nociceptin = complex of pnocb, npbwr2a
PMID: 8710928, 8137918, 9521323

Step 32. Cholecystokinin receptors bind cholecystokinin
Inputs: CCKAR,CCKBR [plasma membrane] + ccka [extracellular region]
Outputs: CCKAR,CCKBR:CCK [plasma membrane]
Where:
  CCKAR,CCKBR = any of CCKAR, nmur3(1-447)
  CCKAR,CCKBR:CCK = complex of CCKAR,CCKBR, ccka
PMID: 1280419, 3856870, 8503909

Step 33. EDNRA, EDNRB bind EDNR antagonists
Inputs: non-selective ERAs [extracellular region] + EDNRA,EDNRB [plasma membrane]
Outputs: EDNRA,EDNRB:non-selective ERAs [plasma membrane]
Where:
  non-selective ERAs = any of macitentan, bosentan
  macitentan = macitentan [Guide to Pharmacology:7352]
  bosentan = bosentan [Guide to Pharmacology:3494]
  EDNRA,EDNRB:non-selective ERAs = complex of non-selective ERAs, EDNRA,EDNRB
PMID: 8035319, 33314936, 24906252, 8823230

Participating genes (sub-pathways included) (144): 2182, 2213, A0A0R4IFJ9, A0A0R4IV97, A0A286YBK1, A0A2R8QJ79, A0A2R8QN98, A0A2R8QR67, A0A8M3AZJ3, A2BIR2, E7EZ19, E7EZ90, E7F6Y6, E7F787, E7FC87, E7FDD1, E7FEQ8, F1RAS4, H0WFA9, LOC100333265, LOC101885604, ackr3b, agt, agtr2, anxa1a, apln, aplnr2, aplnra, aplnrb, appa, avp, avpr1aa, avpr1ab, avpr2l, c3a.2, c3a.3, c3a.6, c5, ccka, cckar, ccl25b, ccl35.1, ccl35.2, ccl36.1, ccl38.1, ccl38a.4, ccl38a.5, ccl39.1, ccl39.3, ccr10, ccr6a, ccr7, ccr9a, cmklr1l1, cxcl12a, cxcl18b, cxcl20, cxcl8a, cxcl8b.1, cxcl8b.3, cxcr2, cxcr3.1, cxcr4a, ece1, edn1, edn2, edn3b, ednraa, ednrba, f2, f2r, f2rl1.1, fpr1, gal, galr1a, galr1b, galr2a, gper1, gpr37b, gpr37l1b, grp, grpr, hcrt, hcrtr2, insl3, insl5a, kel, mc1r, mc2r, mc3r, mc4r, mc5ra, nln, nmbb, nmu, npbwr2a, npffl, npffr2a, npy, npy1r, npy2rl, npy4r, npy8ar, npy8br, nts, oprd1a, oprm1, oxt, oxtra, penka, pmchl, pnocb, pomca, prok1, prok2, prokr1a, prokr1b, psap, pyya, pyyb, rln3a, rxfp1, rxfp2a, rxfp3, rxfp3.2b, si:ch211-207g17.3, si:dkey-117a8.1, si:dkey-42l23.4, si:dkey-42l23.7, sst1.1, sst6.1, sstr1b, sstr3a, sstr5, tac1, tac3a, tacr1a, tacr2, tacr3l, trh, uts2b, uts2d, uts2r1, xk